Leucodelphinidin biosynthesis

Organism: Arachis hypogaea
Source: Plant Reactome R-AHY-1119322; GO: obsolete leucoanthocyanidin biosynthetic process (GO:0051557)

Inferred computationally, by protein orthology, from the curated rice pathway; names of forms and residue numbers follow that pathway's proteins.

Parent pathway: Secondary metabolism

Steps (the source gives no order):

1. eriodictyol+O2+alpha-ketoglutarate->dihydroquercetin+CO2+succinate
Equation: eriodictyol + O2 + 2OG → dihydroquercetin + CO2 + SUCCA
Compartment: cytosol
Enzyme or catalyst: Homologues of Flavanone-3-hydroxylase, putative (LOC_Os04g56700.1), flavanone 3-dioxygenase activity (EC 1.14.11.9)
Where:
  2OG = 2-oxoglutarate(2-)
  dihydroquercetin = (+)-taxifolin
  SUCCA = succinate(2-)
  Homologues of Flavanone-3-hydroxylase, putative (LOC_Os04g56700.1) = any of LOC112796379, LOC112719684

2. dihydrokaempferol + NADPH + H+ + O2 -> dihydroquercetin + NADP+ + H2O
Equation: dihydrokaempferol + NADPH + H+ + O2 → dihydroquercetin + NADP+ + H2O
Compartment: cytosol
Enzyme or catalyst: Homologues of flavonoid-3-hydroxylase (LOC_OS10G16974.1), flavonoid 3'-monooxygenase activity (EC 1.14.14.82)
Where:
  Homologues of flavonoid-3-hydroxylase (LOC_OS10G16974.1) = any of arahy.Tifrunner.gnm2.ann2.Ah20g414000, LOC112716295

Members (4): LOC112716295, LOC112719684, LOC112796379, arahy.Tifrunner.gnm2.ann2.Ah20g414000